Cellulose degradation in Moniliophthora roreri MCA 2997

Class: Glycan metabolism. Proteins placed by automatic annotation (unreviewed entries).

Other members. Genes: Moror_2994 (V2X4K7), Moror_9431 (V2Y2Y9), Moror_13881 (V2YU31)
